# Gja5
Organism: Rattus norvegicus (translated from human by orthology)
Identifier: P28234
Protein name: Gap junction alpha-5 protein

Regulation collected from pathway and interaction resources:
Gja1 (Gap junction alpha-1 protein) acts on Gja5 [CellChatDB, CellPhoneDB, HPRD, SPIKE; PMID 15094344, 32532966, 11557558, 16189514]
A6KHA8 acts on Gja5 [CellChatDB, CellPhoneDB; PMID 15094344, 32532966]
Gja5 (Gap junction alpha-5 protein) acts on Gja5 [CellChatDB, CellPhoneDB; PMID 15094344, 32532966]
Gjc1 (Gap junction gamma-1 protein) acts on Gja5 [CellChatDB, CellPhoneDB; PMID 15094344, 32532966]
Prkaca activates Gja5 [HPRD, HPRD-phos, PhosphoPoint, PhosphoSite, SIGNOR, iPTMnet; PMID 10728420]
Sp1 (Transcription factor Sp1) induces transcription of Gja5 [ExTRI, GEREDB, NTNU.Curated; PMID 11890673, 15537493, 17050003, 18463230]
A6HDD5 induces transcription of Gja5 [ExTRI, GOA; PMID 15158141, 15537493, 15649947]
A6J1K2 induces transcription of Gja5 [ExTRI, TRRUST, DoRothEA confidence D; PMID 15158141, 15537493, 18451335]
Gata4 (Transcription factor GATA-4) induces transcription of Gja5 [ExTRI, NTNU.Curated; PMID 15537493, 17050003]
Sp3 induces transcription of Gja5 [ExTRI, NTNU.Curated; PMID 10912461, 11890673]
Ctnnb1 represses transcription of Gja5 [TFactS; PMID 16132617]
Irx3 induces transcription of Gja5 [ExTRI, NTNU.Curated; PMID 21825130]
Tbx2 induces transcription of Gja5 [GOA; PMID 15459098]
Phosphorylation at Thr120 by Prkaca [SIGNOR; PMID 10728420]; Prkaca [SIGNOR; PMID 10728420]
Phosphorylation at Ser343 by Prkaca [SIGNOR; PMID 10728420]
Phosphorylation at Ser346 by Prkaca [HPRD, KEA, SIGNOR; PMID 10728420]